A KEGG organism pathway
Organism: Ectopseudomonas toyotomiensis (Prokaryotes > Bacteria > other Gammaproteobacteria > Ectopseudomonas)
The steps and any description are KEGG's general ones. This genome's genes are matched to them by orthology.

Reaction sequence 1
Step 1: Chorismate <=> 4-Hydroxybenzoate. 4-Hydroxybenzoate + Pyruvate <=> Chorismate (R01302, EC 4.1.3.40). Catalysed by chorismate lyase: JWV26_09045.
Step 2: 4-Hydroxybenzoate + all-trans-Polyprenyl diphosphate => 4-Hydroxy-3-polyprenylbenzoate. all-trans-Polyprenyl diphosphate + 4-Hydroxybenzoate <=> 4-Hydroxy-3-polyprenylbenzoate + Diphosphate (R05000, EC 2.5.1.39). Catalysed by 4-hydroxybenzoate polyprenyltransferase: ubiA (JWV26_09040).
Step 3: 4-Hydroxy-3-polyprenylbenzoate => 2-Polyprenylphenol. 2-Polyprenylphenol + CO2 <=> 4-Hydroxy-3-polyprenylbenzoate (R04985, EC 4.1.1.98). Catalysed by 4-hydroxy-3-polyprenylbenzoate decarboxylase: ubiD (JWV26_12250); flavin prenyltransferase: ubiX (JWV26_06175).
Step 4: 2-Polyprenylphenol => 2-Polyprenyl-6-hydroxyphenol. 2-Polyprenylphenol + NADPH + H+ + Oxygen <=> 2-Polyprenyl-6-hydroxyphenol + NADP+ + H2O (R08768, EC 1.14.13.240). Catalysed by 2-polyprenylphenol 6-hydroxylase: JWV26_12375.
Step 5: 2-Polyprenyl-6-hydroxyphenol => 2-Polyprenyl-6-methoxyphenol. 2-Polyprenyl-6-hydroxyphenol + S-Adenosyl-L-methionine <=> 2-Polyprenyl-6-methoxyphenol + S-Adenosyl-L-homocysteine (R08769, EC 2.1.1.222). Catalysed by 2-polyprenyl-6-hydroxyphenyl methylase / 3-demethylubiquinone-9 3-methyltransferase: ubiG (JWV26_20125).
Step 6: 2-Polyprenyl-6-methoxyphenol => 2-Methoxy-6-all-trans-polyprenyl-1,4-benzoquinol. 2-Polyprenyl-6-methoxyphenol + Oxygen <=> 2-Methoxy-6-all-trans-polyprenyl-1,4-benzoquinol + H2O (R12658, EC 1.14.13.-). Catalysed by 2-octaprenyl-6-methoxyphenol hydroxylase: ubiH (JWV26_12370).
Step 7: 2-Methoxy-6-all-trans-polyprenyl-1,4-benzoquinol => 5-Methoxy-2-methyl-3-(all-trans-polyprenyl)benzene-1,4-diol. S-Adenosyl-L-methionine + 2-Methoxy-6-all-trans-polyprenyl-1,4-benzoquinol <=> S-Adenosyl-L-homocysteine + 5-Methoxy-2-methyl-3-(all-trans-polyprenyl)benzene-1,4-diol (R09737, EC 2.1.1.201). Catalysed by demethylmenaquinone methyltransferase / 2-methoxy-6-polyprenyl-1,4-benzoquinol methylase: ubiE (JWV26_13255).
Step 8: 5-Methoxy-2-methyl-3-(all-trans-polyprenyl)benzene-1,4-diol => 3-Demethylubiquinol. 5-Methoxy-2-methyl-3-(all-trans-polyprenyl)benzene-1,4-diol + Reduced acceptor + Oxygen <=> 3-Demethylubiquinol + Acceptor + H2O (R12067, EC 1.14.99.60). Catalysed by 3-demethoxyubiquinol 3-hydroxylase: coq7 (JWV26_07030).
Step 9: 3-Demethylubiquinol => Ubiquinol. S-Adenosyl-L-methionine + 3-Demethylubiquinol <=> S-Adenosyl-L-homocysteine + Ubiquinol (R12657, EC 2.1.1.64). Catalysed by 2-polyprenyl-6-hydroxyphenyl methylase / 3-demethylubiquinone-9 3-methyltransferase: ubiG.

Further reactions
- 1,4-Dihydroxy-2-naphthoyl-CoA => 1,4-Dihydroxy-2-naphthoate. 1,4-Dihydroxy-2-naphthoyl-CoA + H2O <=> 1,4-Dihydroxy-2-naphthoate + CoA (R07262, EC 3.1.2.28). Catalysed by 1,4-dihydroxy-2-naphthoyl-CoA hydrolase: JWV26_21305.
- Demethylmenaquinol => Menaquinol. Demethylmenaquinol + S-Adenosyl-L-methionine <=> Menaquinol + S-Adenosyl-L-homocysteine (R09736, EC 2.1.1.163). Catalysed by demethylmenaquinone methyltransferase / 2-methoxy-6-polyprenyl-1,4-benzoquinol methylase: ubiE.
- Phylloquinone => Phylloquinol. Phylloquinone + NADH + H+ <=> Phylloquinol + NAD+ (R03816, EC 1.6.5.2). Catalysed by NAD(P)H dehydrogenase (quinone): JWV26_19330; NAD(P)H dehydrogenase (quinone): wrbA (JWV26_01880).
- Links 2-Polyprenyl-3-methyl-6-methoxy-1,4-benzoquinone and 2-Polyprenyl-3-methyl-5-hydroxy-6-methoxy-1,4-benzoquinone. 2-Polyprenyl-3-methyl-6-methoxy-1,4-benzoquinone + Reduced acceptor + Oxygen <=> 2-Polyprenyl-3-methyl-5-hydroxy-6-methoxy-1,4-benzoquinone + Acceptor + H2O (R08775, EC 1.14.13.-). Catalysed by 3-demethoxyubiquinol 3-hydroxylase: coq7.
- Menaquinone => Menaquinol. Menaquinone + H+ + NADH <=> Menaquinol + NAD+ (R02964, EC 1.6.5.2). Catalysed by NAD(P)H dehydrogenase (quinone): JWV26_19330; NAD(P)H dehydrogenase (quinone): wrbA.
- 3-(4-Hydroxyphenyl)pyruvate => Homogentisate. 3-(4-Hydroxyphenyl)pyruvate + Oxygen <=> Homogentisate + CO2 (R02521, EC 1.13.11.27). Catalysed by 4-hydroxyphenylpyruvate dioxygenase: hppD (JWV26_19385).
- 4-Hydroxybenzoyl-CoA => 4-Hydroxybenzoate. 4-Hydroxybenzoyl-CoA + H2O <=> 4-Hydroxybenzoate + CoA (R01301, EC 3.1.2.23). Catalysed by 4-hydroxybenzoyl-CoA thioesterase: ybgC (JWV26_16940).
- 2-Polyprenyl-6-methoxyphenol + Oxygen <=> 2-Polyprenyl-6-methoxy-1,4-benzoquinone + H2O (R08773, EC 1.14.13.-). Catalysed by 2-octaprenyl-6-methoxyphenol hydroxylase: ubiH.
- 2-Polyprenyl-6-methoxy-1,4-benzoquinone + S-Adenosyl-L-methionine <=> 2-Polyprenyl-3-methyl-6-methoxy-1,4-benzoquinone + S-Adenosyl-L-homocysteine (R08774). Catalysed by demethylmenaquinone methyltransferase / 2-methoxy-6-polyprenyl-1,4-benzoquinol methylase: ubiE.

This pathway is Ubiquinone and other terpenoid-quinone biosynthesis - Ectopseudomonas toyotomiensis.
KEGG pathway pty00130
Class: Metabolism > Metabolism of cofactors and vitamins

Modules complete in this genome
- Ubiquinone biosynthesis, prokaryotes, chorismate (+ polyprenyl-PP) => ubiquinol (M00117)
